EMBL GEMs Streptomyces mobaraensis NBRC 13819 DSM 40847: Folate Metabolism
Organism: Streptomyces mobaraensis NBRC 13819 DSM 40847
14 reactions and 13 genes.
The model file names no subsystems; reactions are grouped by the subsystem or pathway that their identifiers have in BiGG, VMH, KEGG or MetaCyc, so a group may be only a fragment of its pathway.

1. Glycolaldehyde dehydrogenase (GCALDD), EC 1.2.1.21
   Glycolaldehyde + H2O + NAD+ → Glycolate + 2 H+ + NADH  (cytosol)
   Genes: WP_004940349.1 or WP_004942134.1 or WP_004943823.1

2. 2-amino-4-hydroxy-6-hydroxymethyldihydropteridine diphosphokinase (HPPK)
   ATP + 2 Amino 4 hydroxy 6 hydroxymethyl 7 8 dihydropteridine → AMP + H+ + 2 Amino 4 hydroxy 6 hydroxymethyl 7 8 dihydropteridine diphosphate  (cytosol)
   Genes: WP_004940404.1

3. Dihydropteroate synthase (FOLD3), EC 2.5.1.15
   4-Aminobenzoate + 2 Amino 4 hydroxy 6 hydroxymethyl 7 8 dihydropteridine diphosphate → Dihydropteroate + Diphosphate  (cytosol)
   Genes: WP_004950269.1 or WP_078587744.1

4. Aminomethyltransferase (FOMETRi), EC 2.1.2.10
   5-Formyltetrahydrofolate + H+ → H2O + 5,10-Methenyltetrahydrofolate  (cytosol)
   Genes: WP_004947101.1 or WP_004949854.1

5. Methenyltetrahydrofolate cyclohydrolase (MTHFC), EC 3.5.4.9
   H2O + 5,10-Methenyltetrahydrofolate ⇌ 10-Formyltetrahydrofolate + H+  (cytosol)
   Genes: WP_004945653.1

6. Formyltetrahydrofolate deformylase (FTHFD), EC 3.5.1.10
   10-Formyltetrahydrofolate + H2O → Formate + H+ + 5,6,7,8-Tetrahydrofolate  (cytosol)
   Genes: WP_004946139.1

7. Glycine Cleavage System (GLYCL), EC 2.1.2.10
   Glycine + NAD+ + 5,6,7,8-Tetrahydrofolate → CO2 + 5,10-Methylenetetrahydrofolate + NADH + Ammonium  (cytosol)
   Genes: WP_004949856.1

8. Methylenetetrahydrofolate dehydrogenase (NADP) (MTHFD), EC 1.5.1.5
   5,10-Methylenetetrahydrofolate + NADP+ ⇌ 5,10-Methenyltetrahydrofolate + NADPH  (cytosol)
   Genes: WP_004945653.1

9. Tetrahydrofolate aminomethyltransferase (THFAT), EC 2.1.2.10
   H2O + 5,10-Methenyltetrahydrofolate → 5-Formyltetrahydrofolate + H+  (cytosol)

10. 5 formethyltetrahydrofolate cyclo ligase (FTHFCL), EC 6.3.3.2
   5-Formyltetrahydrofolate + ATP → ADP + 5,10-Methenyltetrahydrofolate + Phosphate  (cytosol)
   Genes: WP_004947101.1

11. Methylenetetrahydrofolate dehydrogenase  NAD (MTHFD2i), EC 1.5.1.15
   5,10-Methylenetetrahydrofolate + NAD+ → 5,10-Methenyltetrahydrofolate + NADH  (cytosol)
   Genes: WP_004940743.1 or WP_004945653.1

12. 5,10-methylenetetrahydrofolate reductase (NADH) (MTHFR2), EC 1.5.1.20
   2 H+ + 5,10-Methylenetetrahydrofolate + NADH → 5-Methyltetrahydrofolate + NAD+  (cytosol)
   Genes: WP_051072631.1

13. 5,10-methylenetetrahydrofolate reductase (NADH) (MTHFR2_1), EC 1.5.1.20
   H+ + 5,10-Methylenetetrahydrofolate + NADH → 5-Methyltetrahydrofolate + NAD+  (cytosol)
   Genes: WP_051072631.1

14. 5 10 methylenetetrahydrofolatereductase  NADPH (MTHFR3), EC 1.5.1.20
   2 H+ + 5,10-Methylenetetrahydrofolate + NADPH → 5-Methyltetrahydrofolate + NADP+  (cytosol)
   Genes: WP_051072631.1

Genes: WP_004950269.1, WP_078587744.1, WP_004947101.1, WP_004949854.1, WP_004946139.1, WP_004940349.1, WP_004942134.1, WP_004943823.1, WP_004949856.1, WP_004940404.1, WP_004945653.1, WP_004940743.1, WP_051072631.1